# Carbohydrate metabolism > plastidial glycolysis > pyruvate kinase

Organism: Chara braunii
Source: MapMan bin assignment (PLAZA 5.0)

Genes assigned to this bin (4):
CBR_g22263 CBR_g38623 CBR_g38625 CBR_g3803

Identifier: 3.12.8
Parent bin: Carbohydrate metabolism > plastidial glycolysis
